FAD biosynthesis in [Bacillus] enclensis

Class: Cofactor biosynthesis. Proteins placed by automatic annotation (unreviewed entries).

Sub-pathway: FAD from FMN
Step 1 of 1: FAD synthase (EC 2.7.7.2). Genes: GA0061094_0726 (A0A0V8HMG8)
  FMN + ATP + H(+) = FAD + diphosphate [RHEA:17237]
Step 1 of 1: FAD synthase (EC 2.7.7.2); riboflavin kinase (EC 2.7.1.26). Genes: GA0061094_2200 (A0A0V8HJ37)
  FMN + ATP + H(+) = FAD + diphosphate [RHEA:17237]
  riboflavin + ATP = FMN + ADP + H(+) [RHEA:14357]
